Coenzyme metabolism > FMN/FAD biosynthesis > bifunctional GTP cyclohydrolase II (RibA) and DHBP synthase (RibB)
Oryza sativa Kitaake, MapMan bin assignment (PLAZA 5.0)

Identifier: 7.10.3
Parent bin: Coenzyme metabolism > FMN/FAD biosynthesis

Genes assigned to this bin (2):
- OsKitaake02g216600
- OsKitaake08g189500
